Pathway: Biosynthesis of unsaturated fatty acids - Terrirhizobium terrae
KEGG pathway asit01040
Organism: Terrirhizobium terrae (Prokaryotes > Bacteria > Alphaproteobacteria > Terrirhizobium)
Derived from the reference map by orthology, which does not show that the pathway is active here.
Class: Metabolism > Lipid metabolism

Reactions:
Palmitoyl-CoA => Hexadecanoic acid. Palmitoyl-CoA + H2O <=> CoA + Hexadecanoic acid (R01274, EC 3.1.2.20, 3.1.2.-). Catalysed by acyl-CoA thioesterase II: tesB (N7E02_13465); acyl-CoA thioesterase: N7E02_26850.
